UMP biosynthesis via de novo pathway in Thiopseudomonas alkaliphila

Class: Pyrimidine metabolism. Proteins placed by automatic annotation (unreviewed entries).

Sub-pathway: (S)-dihydroorotate from bicarbonate
Step 1 of 3: carbamoyl-phosphate synthase (glutamine-hydrolyzing) (EC 6.3.5.5); glutaminase (EC 3.5.1.2). Genes: carA (AKN88_09050, A0A0K1XFW8)
  hydrogencarbonate + L-glutamine + 2 ATP + H2O = carbamoyl phosphate + L-glutamate + 2 ADP + phosphate + 2 H(+) [RHEA:18633]
  L-glutamine + H2O = L-glutamate + NH4(+) [RHEA:15889]
Step 1 of 3: carbamoyl-phosphate synthase (glutamine-hydrolyzing) (EC 6.3.5.5); carbamoyl-phosphate synthase (ammonia) (EC 6.3.4.16). Genes: carB (AKN88_09060, A0A0K1XFB4)
  hydrogencarbonate + L-glutamine + 2 ATP + H2O = carbamoyl phosphate + L-glutamate + 2 ADP + phosphate + 2 H(+) [RHEA:18633]
  hydrogencarbonate + NH4(+) + 2 ATP = carbamoyl phosphate + 2 ADP + phosphate + 2 H(+) [RHEA:18029]
Step 2 of 3: aspartate carbamoyltransferase (EC 2.1.3.2). Genes: pyrB (AKN88_07040, A0A0K1XEM8)
  carbamoyl phosphate + L-aspartate = N-carbamoyl-L-aspartate + phosphate + H(+) [RHEA:20013]
Step 3 of 3: dihydroorotase (EC 3.5.2.3). Genes: pyrC (AKN88_00315, A0A0K1XBF3)
  (S)-dihydroorotate + H2O = N-carbamoyl-L-aspartate + H(+) [RHEA:24296]

Sub-pathway: orotate from (S)-dihydroorotate (quinone route)
Step 1 of 1: dihydroorotate dehydrogenase (quinone) (EC 1.3.5.2). Genes: pyrD (AKN88_11020, A0A0K1XGU6)
  (S)-dihydroorotate + a quinone = orotate + a quinol [RHEA:30187]

Sub-pathway: UMP from orotate
Step 1 of 2: orotate phosphoribosyltransferase (EC 2.4.2.10). Genes: pyrE (AKN88_05685, A0A0K1XDZ3)
  orotidine 5'-phosphate + diphosphate = orotate + 5-phospho-alpha-D-ribose 1-diphosphate [RHEA:10380]
Step 2 of 2: orotidine-5'-phosphate decarboxylase (EC 4.1.1.23). Genes: pyrF (AKN88_02375, A0A0K1XC46)
  orotidine 5'-phosphate + H(+) = UMP + CO2 [RHEA:11596]
